Lipids in Pseudomonas xinjiangensis NRRL B 51270
Subsystem of EMBL GEMs Pseudomonas xinjiangensis NRRL B 51270, a genome-scale metabolic model of Pseudomonas xinjiangensis NRRL B 51270. It holds 5 reactions and 2 genes.
The model file names no subsystems; reactions are grouped by the subsystem or pathway that their identifiers have in BiGG, VMH, KEGG or MetaCyc, so a group may be only a fragment of its pathway.

reaction | equation | compartment | EC | gene rule | PMID
Acetyl CoA C acyltransferase  decanoyl CoA | Acetyl-CoA + Decanoyl CoA <-> 3-Oxododecanoyl-CoA + CoA | cytosol | 2.3.1.16 | - | -
Acetyl CoA C acyltransferase  dodecanoyl CoA | Acetyl-CoA + Dodecanoyl CoA n C120CoA <-> 3-Oxotetradecanoyl-CoA + CoA | cytosol | - | - | -
Acyl CoA dehydrogenase  2 methylbutnoyl CoA | O2 + 2 2-Methylbutanoyl-CoA -> 2 H2O + 2 Trans-2-Methylbut-2-enoyl-CoA | cytosol | 1.3.99.2 | WP_093396162.1 | -
Acyl CoA dehydrogenase  decanoyl CoA | NAD+ + Decanoyl CoA <-> Trans-Dec-2-enoyl-CoA + H+ + NADH | cytosol | 1.1.1, 1.3.99.3 | WP_093392374.1 | -
Acyl CoA dehydrogenase  dodecanoyl CoA | NAD+ + Dodecanoyl CoA n C120CoA <-> H+ + NADH + Trans Dodec 2 enoyl CoA | cytosol | - | WP_093392374.1 | -